GMP biosynthesis in Tenacibaculum lutimaris

Class: Purine metabolism. Proteins placed by automatic annotation (unreviewed entries).

Sub-pathway: GMP from XMP (L-Gln route)
Step 1 of 1: GMP synthase (glutamine-hydrolyzing) (EC 6.3.5.2). Genes: guaA (C8N26_2647, A0A420DYB3)
  XMP + L-glutamine + ATP + H2O = GMP + L-glutamate + AMP + diphosphate + 2 H(+) [RHEA:11680]
